Purine metabolism in Nocardiopsis baichengensis YIM 90130
Subsystem of EMBL GEMs Nocardiopsis baichengensis YIM 90130, a genome-scale metabolic model of Nocardiopsis baichengensis YIM 90130. It holds 4 reactions and 3 genes.
The model file names no subsystems; reactions are grouped by the subsystem or pathway that their identifiers have in BiGG, VMH, KEGG or MetaCyc, so a group may be only a fragment of its pathway.

- Allantoin [extracellular space] + H+ [extracellular space] <=> Allantoin [cytosol] + H+ [cytosol]. Allantoin transport in via proton symport, encoded by WP_017556257.1.
- ATP + Deoxyguanosine => ADP + DGMP + H+ in the cytosol. Deoxyguanosine kinase (EC 2.7.1.113, 2.7.1.145, 2.7.1.74), no gene assigned.
- Guanosine + H2O => Guanine + D-Ribose in the cytosol. Gnnuc (EC 3.2.2.8), encoded by WP_017559315.1.
- ATP + IDP => ADP + ITP in the cytosol. Nucleoside diphosphate kinase  ATPIDP (EC 2.7.4.6), encoded by WP_017541515.1.

Genes: WP_017556257.1, WP_017559315.1, WP_017541515.1